NAD(+) biosynthesis in Berryella wangjianweii

Class: Cofactor biosynthesis. Proteins placed by automatic annotation (unreviewed entries).

Sub-pathway: nicotinate D-ribonucleotide from nicotinate
Step 1 of 1: nicotinate phosphoribosyltransferase (EC 6.3.4.21). Genes: HLV38_03020 (A0A6M8J729)
  5-phospho-alpha-D-ribose 1-diphosphate + nicotinate + ATP + H2O = nicotinate beta-D-ribonucleotide + ADP + phosphate + diphosphate [RHEA:36163]

Sub-pathway: deamido-NAD(+) from nicotinate D-ribonucleotide
Step 1 of 1: nicotinate-nucleotide adenylyltransferase (EC 2.7.7.18); bis(5'-nucleosyl)-tetraphosphatase (symmetrical) (EC 3.6.1.41). Genes: nadD (HLV38_00135, A0A6M8J1Z9)
  nicotinate beta-D-ribonucleotide + ATP + H(+) = deamido-NAD(+) + diphosphate [RHEA:22860]
  P(1),P(4)-bis(5'-adenosyl) tetraphosphate + H2O = 2 ADP + 2 H(+) [RHEA:24252]

Sub-pathway: NAD(+) from deamido-NAD(+) (ammonia route)
Step 1 of 1: NAD(+) synthase (EC 6.3.1.5). Genes: nadE (HLV38_03165, A0A6M8J3Q4)
  deamido-NAD(+) + NH4(+) + ATP = AMP + diphosphate + NAD(+) + H(+) [RHEA:21188]
